Organism: Kitasatospora xanthocidica. Proteins placed by automatic annotation (unreviewed entries).

Sub-pathway: L-alanine and anthranilate from L-kynurenine
Step 1 of 1: kynureninase (EC 3.7.1.3). Genes: kynU (DR950_17275, A0A372ZTU8)
  L-kynurenine + H2O = anthranilate + L-alanine + H(+) [RHEA:16813]
  3-hydroxy-L-kynurenine + H2O = 3-hydroxyanthranilate + L-alanine + H(+) [RHEA:25143]

Pathway: L-kynurenine degradation (amino-acid degradation) in Kitasatospora xanthocidica.
